# Predicted complex AKAP12-ARHGAP35-EEF2K-HOXB1 and others
Organism: Homo sapiens
Complex Portal accession: CPX-20104

Components:
EEF2K (Eukaryotic elongation factor 2 kinase, UniProt O00418)
HSPA12A (Heat shock 70 kDa protein 12A, UniProt O43301)
HOXB1 (Homeobox protein Hox-B1, UniProt P14653)
AKAP12 (A-kinase anchor protein 12, UniProt Q02952)
HSPA12B (Heat shock 70 kDa protein 12B, UniProt Q96MM6)
STK33 (Serine/threonine-protein kinase 33, UniProt Q9BYT3)
ARHGAP35 (Rho GTPase-activating protein 35, UniProt Q9NRY4)

hu.MAP: huMAP3_12511.1
Evidence: machine learning method evidence used in automatic assertion (ECO:0008004)